A KEGG organism pathway
Organism: Brevibacterium sp. CS2 (Prokaryotes > Bacteria > Actinomycetota > Brevibacterium)
Genes are placed on KEGG's reference pathway by orthology. The organism may not use every step.

## Genes
FDF13_09675: Rne/Rng family ribonuclease [K08300; EC 3.1.26.12]
FDF13_07785: phosphopyruvate hydratase [K01689; EC 4.2.1.11]
FDF13_13495: polyribonucleotide nucleotidyltransferase [K00962; EC 2.7.7.8]
FDF13_12295: DEAD/DEAH box helicase [K05592; EC 5.6.2.7]
FDF13_02070: RecQ family ATP-dependent DNA helicase [K03654; EC 5.6.2.4]
recQ (FDF13_05025): DNA helicase RecQ [K03654; EC 5.6.2.4]
FDF13_09370: transcription termination factor Rho [K03628]
FDF13_05405: ribonuclease J [K12574; EC 3.1.-.-]
FDF13_13445: ribonuclease J [K12574; EC 3.1.-.-]
dnaK (FDF13_02035): molecular chaperone DnaK [K04043]
groL (FDF13_06200): chaperonin GroEL [K04077; EC 5.6.1.7]
groL (FDF13_06815): chaperonin GroEL [K04077; EC 5.6.1.7]
FDF13_05875: RNA degradosome polyphosphate kinase [K00937; EC 2.7.4.1]
ppk2 (FDF13_07825): polyphosphate kinase 2 [K22468; EC 2.7.4.34]
ppk2 (FDF13_08850): polyphosphate kinase 2 [K22468; EC 2.7.4.34]
FDF13_04005: CCA tRNA nucleotidyltransferase [K00974; EC 2.7.7.72, 3.1.3.-, 3.1.4.-]

Name of this pathway: RNA degradation - Brevibacterium sp. CS2
KEGG pathway bri03018
Class: Genetic Information Processing > Folding, sorting and degradation
